Novobiocin biosynthesis in Uncultured termite group 1 bacterium phylotype Rs-D17
Subsystem of Path2Models BMID000000140689, a genome-scale metabolic model of Uncultured termite group 1 bacterium phylotype Rs-D17. It holds 2 reactions and 4 genes.
The model assigns no subsystems; reactions are grouped by the KEGG pathway of their KEGG reaction, so a group may be only a fragment of its pathway. Arrows are two-way because the pipeline did not curate directions.

1. L-tyrosine:2-oxoglutarate aminotransferase (MNXR32524_i), EC 2.6.1.1, 2.6.1.5, 2.6.1.57, 2.6.1.9
   2-oxoglutarate + L-tyrosine zwitterion <=> 3-(4-hydroxyphenyl)pyruvate + L-glutamate  (intracellular)
   Genes: TGRD_536 or TGRD_545 or TGRD_665

2. Prephenate:NAD+ oxidoreductase(decarboxylating) (MNXR4402_i), EC 1.3.1.12, 1.3.1.43, 1.3.1.52
   prephenate + NAD(+) <=> NADH(2-) + CO(2) + 3-(4-hydroxyphenyl)pyruvate  (intracellular)
   Genes: MetaCyc_GJAD_581_MONOMER